Organism: Colwellia psychrerythraea 34H BAA-681, genome GCF_000012325.1 (Gammaproteobacteria); 10 of 10 orthologous groups of one pathway present.

- PyrB, Asparta (COG0540; Hte carbamoyltransferase, catalytic subunit): CPS_RS20780 (WP_011045356.1, 337 aa)
- PyrC, Dihydroorotase (COG0418; EC 3.5.2.3): CPS_RS11650 (WP_011043421.1, 355 aa)
  (S)-dihydroorotate + H2O = N-carbamoyl-L-aspartate + H(+)
- AllB, Dihydroorotase (COG0044; EC 3.5.2.3): CPS_RS08275 (WP_011042693.1, 395 aa), CPS_RS18150 (WP_011044792.1, 480 aa), CPS_RS21910 (WP_041737182.1, 455 aa)
  (S)-dihydroorotate + H2O = N-carbamoyl-L-aspartate + H(+)
- PyrD, Dihydroorotate dehydrogenase (COG0167; EC 1.3.5.2): CPS_RS12495 (WP_011043606.1, 336 aa)
  (S)-dihydroorotate + a quinone = orotate + a quinol
- PyrE, Orotate phosphoribosyltransferase (COG0461; EC 2.4.2.10): CPS_RS00510 (WP_011040988.1, 221 aa)
  orotidine 5'-phosphate + diphosphate = orotate + 5-phospho-alpha-D-ribose 1-diphosphate
- PyrF, Orotidine-5'-phosphate decarboxylase (COG0284; EC 4.1.1.23): CPS_RS10410 (WP_011043153.1, 231 aa)
  orotidine 5'-phosphate + H(+) = UMP + CO2
- Adk, Adenylate kinase (COG0563; EC 2.7.4.3): CPS_RS03085 (WP_011041539.1, 159 aa), CPS_RS17445 (WP_011044648.1, 214 aa)
  AMP + ATP = 2 ADP
- PyrH, Uridylate kinase (COG0528; EC 2.7.4.22): CPS_RS06915 (WP_011042391.1, 247 aa)
  UMP + ATP = UDP + ADP
- Ndk, Nucleoside diphosphate kinase (COG0105; EC 2.7.4.6): CPS_RS19075 (WP_011044987.1, 143 aa)
  (1) a ribonucleoside 5'-diphosphate + ATP = a ribonucleoside 5'-triphosphate + ADP. (2) a 2'-deoxyribonucleoside 5'-diphosphate + ATP = a 2'-deoxyribonucleoside 5'-triphosphate + ADP
- PyrG, CTP synthase (UTP-ammonia lyase) (COG0504; EC 6.3.4.2): CPS_RS18380 (WP_011044844.1, 542 aa)
  UTP + L-glutamine + ATP + H2O = CTP + L-glutamate + ADP + phosphate + 2 H(+)

Pathway or system: Pyrimidine biosynthesis.
